Organism: Mus musculus (translated from human by orthology)

Regulation collected from pathway and interaction resources:
1. Mapk1 (Mitogen-activated protein kinase 1) acts on [this gene product] [SIGNOR, iPTMnet; PMID 22028470]
2. Ar (Androgen receptor) regulates transcription of [this gene product] [HTRIdb; PMID 20610535]
3. Foxp3 (Forkhead box protein P3) regulates transcription of [this gene product] [HTRIdb; PMID 20554955]
4. Myc (Myc proto-oncogene protein) induces transcription of [this gene product] [DoRothEA-A, HOCOMOCO, HTRI, HTRIdb, RegNetwork, TRED, DoRothEA confidence A; PMID 12695333]
5. Trim28 (Transcription intermediary factor 1-beta) regulates transcription of [this gene product] [PAZAR; PMID 17542650]
6. Phosphorylation at Ser331 by Mapk1 [PhosphoSite]
7. Binding partners, no direction known: Fbln1 [BioGRID, HINT, HPRD; PMID 9299350, 8354280, 9278415]; Fbln2 [HINT, HPRD, SPIKE; PMID 33961781, 7500359, 11493006, 16713569]; Hspg2 [HPRD, SPIKE; PMID 11493006, 11574465, 16713569]; [this gene product] [HINT, HPRD; PMID 8354280, 9278415, 9299350]; Skil [HPRD, SPIKE; PMID 15231748]

Target: Nid1
Identifier: P10493
Protein name: Nidogen-1